Path2Models BMID000000141163: Caprolactam degradation
Organism: Serratia plymuthica (strain AS9)
4 reactions and 8 genes.
The model assigns no subsystems; reactions are grouped by the KEGG pathway of their KEGG reaction, so a group may be only a fragment of its pathway. Arrows are two-way because the pipeline did not curate directions.

1. (3S)-3-hydroxyacyl-CoA hydro-lyase, EC 4.2.1.17
   H2O + 2,3-didehydroadipoyl-CoA <-> 3-hydroxyadipyl-CoA  (intracellular)
   Genes: SERAS9_RS08925 or paaF or fadB or fadJ

2. (S)-3-hydroxyacyl-CoA:NAD+ oxidoreductase, EC 1.1.1.157, 1.1.1.35
   H(+) + NADH(2-) + 3-oxoadipyl-CoA(5-) <-> 3-hydroxyadipyl-CoA + NAD(+)  (intracellular)
   Genes: SERAS9_RS08945 or SERAS9_RS15715 or fadB or fadJ

3. 6-oxohexanoate:NADP oxidoreductase, EC 1.2.1.4, 1.2.1.63
   H2O + NADP(+) + 6-oxohexanoate <-> 2 H(+) + adipate(2-) + NADPH  (intracellular)
   Genes: SERAS9_RS08970

4. epsilon-Caprolactone lactonohydrolase, EC 3.1.1.-, 3.1.1.17
   H2O + hexano-6-lactone <-> H(+) + 6-hydroxyhexanoate  (intracellular)
   Genes: SERAS9_RS20675